Organism: Ananas comosus. Proteins placed by automatic annotation (unreviewed entries).

Member: tRNA 4-demethylwyosine synthase (AdoMet-dependent) (EC 4.1.3.44). Genes: LOC109712755 (A0A6P5FFS6)
  N(1)-methylguanosine(37) in tRNA(Phe) + pyruvate + S-adenosyl-L-methionine = 4-demethylwyosine(37) in tRNA(Phe) + 5'-deoxyadenosine + L-methionine + CO2 + H2O [RHEA:36347]
Member: tRNA(Phe) 7-[(3-amino-3-carboxypropyl)-4-demethylwyosine(37)-N(4)]-methyltransferase (EC 2.1.1.282); tRNA(Phe) (4-demethylwyosine(37)-C(7)) aminocarboxypropyltransferase (EC 2.5.1.114). Genes: LOC109712786 (A0A6P5F836)
  4-demethyl-7-[(3S)-3-amino-3-carboxypropyl]wyosine(37) in tRNA(Phe) + S-adenosyl-L-methionine = 7-[(3S)-3-amino-3-carboxypropyl]wyosine(37) in tRNA(Phe) + S-adenosyl-L-homocysteine + H(+) [RHEA:36635]
  4-demethylwyosine(37) in tRNA(Phe) + S-adenosyl-L-methionine = 4-demethyl-7-[(3S)-3-amino-3-carboxypropyl]wyosine(37) in tRNA(Phe) + S-methyl-5'-thioadenosine + H(+) [RHEA:36355]

Pathway: wybutosine-tRNA(Phe) biosynthesis (trna modification) in Ananas comosus.
